One subsystem of AGORA2 Lactobacillus helveticus H10, a genome-scale metabolic model of Lactobacillus helveticus H10, version 2.01: 8 reactions and 22 genes.
Reactions are grouped by the subsystem they have in other AGORA2 strains.

1. 2-Hydroxybutyrate:NAD+ Oxidoreductase, EC 1.1.1.27
   2-Hydroxybutyrate + NAD+ <=> 2-Oxobutanoate + H+ + NADH  (cytoplasm)
   Genes: AADV52_RS09800 or LBHH_RS01350 or LBHH_RS06440 or WP_014563253.1 or LBHH_RS03270 or WP_014563759.1
   Rhea 36374; KEGG R01000; MetaNetX MNXR94796

2. ATP:branched-chain-fatty-acid 1-phosphotransferase
   ATP + H+ + Isobutyrate, 2-Methylpropanoate <=> 2-Methylpropanoyl phosphate + ADP  (cytoplasm)
   Genes: WP_014563797.1

3. 3-Oxopropanoate:NADP+ oxidoreductase (decarboxylating, CoA-acetylating)
   CoA + 3-oxopropanoate + NADP+ <=> H+ + Malonyl-CoA + NADPH  (cytoplasm)
   Genes: LBHH_RS06665 or WP_014563791.1
   MetaNetX MNXR8994

4. Malonyl CoA pyruvate carboxytransferase
   Malonyl-CoA + Pyruvate <=> Acetyl-CoA + Oxaloacetate  (cytoplasm)
   Genes: LBHH_RS03880 or WP_014563343.1
   MetaNetX MNXR14578

5. Acetate--acrylate CoA-transferase
   Acetyl-CoA + acrylate <=> Acetate + acryloyl-CoA(4-)  (cytoplasm)
   Genes: WP_041809864.1

6. S 2 Methyl 3 oxopropanoyl CoA pyruvate carboxyltransferase
   (S)-methylmalonyl-CoA(5-) + Pyruvate <=> Oxaloacetate + Propanoyl-CoA  (cytoplasm)
   Genes: LBHH_RS03880 or WP_014563343.1
   MetaNetX MNXR84576

7. Phosphate acetyltransferase, EC 2.3.1.8
   phosphate + Propanoyl-CoA => CoA + Propanoyl phosphate  (cytoplasm)
   Genes: WP_014563919.1 or LBHH_RS07485
   MetaNetX MNXR4501

8. Propionate kinase, EC 2.7.2.1
   ADP + Propanoyl phosphate <=> ATP + Propionate  (cytoplasm)
   Genes: WP_014564326.1 or WP_023060959.1 or WP_014564324.1 or WP_023061024.1 or LBHH_RS08655 or LBHH_RS07325 or LBHH_RS10300 or LBHH_RS10290
   MetaNetX MNXR4375

Subsystem: Propanoate metabolism